DNA replication in Streptomyces alkaliphilus

Class: Genetic information processing. Proteins placed by automatic annotation (unreviewed entries).

Member: ribonucleoside-diphosphate reductase (EC 1.17.4.1). Genes: FNQ90_13760 (A0A7W3Y276), FNQ90_13755 (A0A7W3Y2A6)
  a 2'-deoxyribonucleoside 5'-diphosphate + [thioredoxin]-disulfide + H2O = a ribonucleoside 5'-diphosphate + [thioredoxin]-dithiol [RHEA:23252]
